Butanoate metabolism in Facklamia languida CCUG 37842
Subsystem of AGORA2 Facklamia languida CCUG 37842, a genome-scale metabolic model of Facklamia languida CCUG 37842, version 2.01. It holds 3 reactions and 2 genes.

- crotonoyl-CoA(4-) + H+ + NADH <=> Butanoyl-CoA + NAD+ in the cytosol. acyl-CoA dehydrogenase (butanoyl-CoA) (EC 1.3.8.1), encoded by HMPREF9708_RS05180.
- R R 2 3 Butanediol + NAD+ <=> (R)-Acetoin + H+ + NADH in the cytosol. R R butanediol dehydrogenase (EC 1.1.1.4), encoded by HMPREF9708_RS06085.
- (S,S)-2,3-Butanediol + NAD+ <=> (S)-Acetoin + H+ + NADH in the cytosol. (S,S)-Butane-2,3-diol:NAD+ oxidoreductase (EC 1.1.1.76), encoded by HMPREF9708_RS06085.